Organism: Abditibacterium utsteinense. Proteins placed by automatic annotation (unreviewed entries).

Member: D-alanine--D-alanine ligase (EC 6.3.2.4). Genes: ddl (B1R32_109115, A0A2S8SSK6)
  2 D-alanine + ATP = D-alanyl-D-alanine + ADP + phosphate + H(+) [RHEA:11224]
Member: UDP-N-acetylmuramate dehydrogenase (EC 1.3.1.98). Genes: murB (B1R32_109116, A0A2S8SSM2)
  UDP-N-acetyl-alpha-D-muramate + NADP(+) = UDP-N-acetyl-3-O-(1-carboxyvinyl)-alpha-D-glucosamine + NADPH + H(+) [RHEA:12248]
Member: glutamate racemase (EC 5.1.1.3). Genes: murI (B1R32_1155, A0A2S8SQS6)
  L-glutamate = D-glutamate [RHEA:12813]
Member: UDP-N-acetylmuramoyl-L-alanine--D-glutamate ligase (EC 6.3.2.9). Genes: murD (B1R32_11493, A0A2S8SR44)
  UDP-N-acetyl-alpha-D-muramoyl-L-alanine + D-glutamate + ATP = UDP-N-acetyl-alpha-D-muramoyl-L-alanyl-D-glutamate + ADP + phosphate + H(+) [RHEA:16429]
Member: UDP-N-acetylglucosamine 1-carboxyvinyltransferase (EC 2.5.1.7). Genes: murA (B1R32_11155, A0A2S8SRR0)
  phosphoenolpyruvate + UDP-N-acetyl-alpha-D-glucosamine = UDP-N-acetyl-3-O-(1-carboxyvinyl)-alpha-D-glucosamine + phosphate [RHEA:18681]
Member: UDP-N-acetylmuramate--L-alanine ligase (EC 6.3.2.8). Genes: murC (B1R32_109117, A0A2S8SSL3)
  UDP-N-acetyl-alpha-D-muramate + L-alanine + ATP = UDP-N-acetyl-alpha-D-muramoyl-L-alanine + ADP + phosphate + H(+) [RHEA:23372]
Member: UDP-N-acetylmuramoyl-L-alanyl-D-glutamate--2,6-diaminopimelate ligase (EC 6.3.2.13). Genes: murE (B1R32_11497, A0A2S8SR30)
  UDP-N-acetyl-alpha-D-muramoyl-L-alanyl-D-glutamate + meso-2,6-diaminopimelate + ATP = UDP-N-acetyl-alpha-D-muramoyl-L-alanyl-gamma-D-glutamyl-meso-2,6-diaminopimelate + ADP + phosphate + H(+) [RHEA:23676]
Member: UDP-N-acetylmuramoyl-tripeptide--D-alanyl-D-alanine ligase (EC 6.3.2.10). Genes: murF (B1R32_11496, A0A2S8SR52)
  D-alanyl-D-alanine + UDP-N-acetyl-alpha-D-muramoyl-L-alanyl-gamma-D-glutamyl-meso-2,6-diaminopimelate + ATP = UDP-N-acetyl-alpha-D-muramoyl-L-alanyl-gamma-D-glutamyl-meso-2,6-diaminopimeloyl-D-alanyl-D-alanine + ADP + phosphate + H(+) [RHEA:28374]
Member: phospho-N-acetylmuramoyl-pentapeptide-transferase (EC 2.7.8.13). Genes: mraY (B1R32_11495, A0A2S8SR93)
  UDP-N-acetyl-alpha-D-muramoyl-L-alanyl-gamma-D-glutamyl-meso-2,6-diaminopimeloyl-D-alanyl-D-alanine + di-trans,octa-cis-undecaprenyl phosphate = di-trans,octa-cis-undecaprenyl diphospho-N-acetyl-alpha-D-muramoyl-L-alanyl-D-glutamyl-meso-2,6-diaminopimeloyl-D-alanyl-D-alanine + UMP [RHEA:28386]
Member: undecaprenyldiphospho-muramoylpentapeptide beta-N-acetylglucosaminyltransferase (EC 2.4.1.227). Genes: murG (B1R32_10317, A0A2S8SVC9)
  di-trans,octa-cis-undecaprenyl diphospho-N-acetyl-alpha-D-muramoyl-L-alanyl-D-glutamyl-meso-2,6-diaminopimeloyl-D-alanyl-D-alanine + UDP-N-acetyl-alpha-D-glucosamine = di-trans,octa-cis-undecaprenyl diphospho-[N-acetyl-alpha-D-glucosaminyl-(1->4)]-N-acetyl-alpha-D-muramoyl-L-alanyl-D-glutamyl-meso-2,6-diaminopimeloyl-D-alanyl-D-alanine + UDP + H(+) [RHEA:31227]
Other members. Genes: murJ (B1R32_10726, A0A2S8ST75), B1R32_10222 (A0A2S8SW45)

Pathway: peptidoglycan biosynthesis (cell wall biogenesis) in Abditibacterium utsteinense.
